Pathway: Cholesterol metabolism - Mus pahari (shrew mouse)
KEGG pathway mpah04979
Organism: Mus pahari (shrew mouse) (Eukaryotes > Animals > Mammals > Rodents)
Projected from a reference pathway through KEGG orthologs, so not all of it need apply to this organism.
Class: Organismal Systems > Digestive system

Interactions and regulation (reference wiring, genes placed by orthology)
  Key: -> activation, -| inhibition, => induced expression, =| repressed expression, --- binding, -+- dissociation, ..> indirect effect, -/- lost interaction, ... state change.
  Apoc2 -> Lpl
  Abca1 --- Apoa1
  Apoa1 -> Lcat
  Apoc1 -> Lcat
  Apoh -> Lpl
  Angptl8 -> Angptl3/Angptl4
  Angptl3/Angptl4 -| Lpl
  Apoa1 --- Abca1
  Apob --- Sort1; Ldlr
  Pcsk9 -| Ldlr (binding/association)
  Ldlrap1 --- Ldlr
  Apoe --- Lrp1/Lrp2
  Lrpap1 -| Lrp1/Lrp2
  Mylip ubiquitinates Ldlr
  Stard3 --- Vapa/Vapb
  Npc1 --- Osbpl5
  Stard3 --- Vdac1/Vdac2/Vdac3
  Vdac1/Vdac2/Vdac3 --- Tspo
  Tspo --- Vdac1/Vdac2/Vdac3
  Vdac1/Vdac2/Vdac3 --- Star
  Sort1 --- Apob

Genes
  110322436: sterol 26-hydroxylase [K00488; EC 1.14.15.15]
  110338888: cholesterol 7-alpha-monooxygenase [K00489; EC 1.14.14.23]
  Soat1 (110321652): sterol O-acyltransferase 1 [K00637; EC 2.3.1.26]
  Soat2 (110335070): sterol O-acyltransferase 2 [K00637; EC 2.3.1.26]
  Lcat (110337669): phosphatidylcholine-sterol acyltransferase [K00650; EC 2.3.1.43]
  Lipa (110326715): lysosomal acid lipase/cholesteryl ester hydrolase [K01052; EC 3.1.1.13]
  Lpl (110336613): lipoprotein lipase [K01059; EC 3.1.1.34]
  Apoe (110336554): apolipoprotein E [K04524]
  Lrp1 (110326058): prolow-density lipoprotein receptor-related protein 1 [K04550]
  Abca1 (110323695): ATP-binding cassette sub-family [K05641]
  Abcb11 (110318884): bile salt export pump isoform X1 [K05664]
  Abcg5 (110335676): ATP-binding cassette sub-family G member 5 [K05683]
  Abcg8 (110335675): ATP-binding cassette sub-family G member 8 isoform X1 [K05684]
  Tspo (110334934): translocator protein [K05770]
  Vdac1 (110331342): voltage-dependent anion-selective channel protein 1 isoform X1 [K05862]
  Vapa (110335521): vesicle-associated membrane protein-associated protein A [K06096]
  Lrp2 (110318574): low-density lipoprotein receptor-related protein 2 [K06233]
  Cd36 (110316652): platelet glycoprotein 4 isoform X1 [K06259]
  Apoa1 (110328699): apolipoprotein A-I [K08757]
  Apoa2 (110321458): apolipoprotein A-II [K08758]
  Apoc3 (110328700): apolipoprotein C-III [K08759]
  Apoa4 (110328698): apolipoprotein A-IV [K08760]
  Pltp (110317840): phospholipid transfer protein isoform X1 [K08761]
  Angptl4 (110335623): angiopoietin-like 4 [K08767]
  Mylip (110333766): E3 ubiquitin-protein ligase MYLIP isoform X1 [K10637; EC 2.3.2.27]
  Vapb (110317767): vesicle-associated membrane protein-associated protein B/C isoform X1 [K10707]
  Npc1 (110333442): Niemann-Pick C1 protein [K12385]
  Sort1 (110320859): sortilin [K12388]
  Ldlr (110327206): low-density lipoprotein receptor isoform X1 [K12473]
  Ldlrap1 (110323658): low density lipoprotein receptor adapter protein 1 [K12474]
  Pcsk9 (110323578): proprotein convertase subtilisin/kexin type 9 [K13050; EC 3.4.21.-]
  Npc2 (110324412): epididymal secretory protein E1 [K13443]
  Scarb1 (110339173): scavenger receptor class B member 1 isoform X1 [K13885]
  Nceh1 (110321005): neutral cholesterol ester hydrolase 1 [K14349; EC 3.1.1.-]
  Apob (110324622): apolipoprotein B [K14462]
  Vdac2 (110325370): voltage-dependent anion-selective channel protein 2 [K15040]
  Vdac3 (110336305): voltage-dependent anion-selective channel protein 3 isoform X1 [K15041]
  Star (110337087): steroidogenic acute regulatory protein, mitochondrial [K16931]
  Apoh (110332745): beta-2-glycoprotein 1 [K17305]
  Osbpl5 (110317102): oxysterol-binding protein-related protein 5 isoform X1 [K20464]
  Lipc (110328165): hepatic triacylglycerol lipase isoform X1 [K22283; EC 3.1.1.3]
  Lipg (110333215): endothelial lipase [K22284; EC 3.1.1.3]
  Apoc1 (110337076): apolipoprotein C-I [K22286]
  Apoc2 (110336904): apolipoprotein C-II [K22287]
  Angptl3 (110322964): angiopoietin-like 3 [K22288]
  Angptl8 (110328477): angiopoietin-like 8 [K22289]
  Lrpap1 (110330398): alpha-2-macroglobulin receptor-associated protein [K22290]
  Stard3 (110331429): stAR-related lipid transfer protein 3 isoform X1 [K22291]
  Stard3nl (110333872): MLN64 N-terminal domain homolog [K28800]
